Cyanoamino acid metabolism in Branchiostoma floridae
Subsystem of Path2Models BMID000000140258, a genome-scale metabolic model of Branchiostoma floridae. It holds 10 reactions and 5 genes.
The model assigns no subsystems; reactions are grouped by the KEGG pathway of their KEGG reaction, so a group may be only a fragment of its pathway. Arrows are two-way because the pipeline did not curate directions.

reaction | equation | compartment | EC | gene rule | PMID
MNXR2619_i: 5,10-Methylenetetrahydrofolate:glycine hydroxymethyltransferase | (6R)-5,10-methylenetetrahydrofolate + H2O + glycine <=> L-serine + (6S)-5,6,7,8-tetrahydrofolate | intracellular | 2.1.2.1 | BRAFLDRAFT_285686 or BRAFLDRAFT_247201 | -
MNXR41383_i: (5-Glutamyl)-peptide:amino-acid 5-glutamyltransferase | H2O + gamma-Glutamyl-beta-cyanoalanine <=> H(+) + 3-cyano-L-alaninate + L-glutamate | intracellular | 2.3.2.2 | BRAFLDRAFT_91842 | -
MNXR59575_i: gamma-Glutamyl-beta-aminopropiononitrile amidohydrolase | H2O + gamma-glutamyl-beta-aminopropiononitrile <=> β-aminopropionitrile + L-glutamate | intracellular | 2.3.2.2 | BRAFLDRAFT_91842 | -
MNXR22682_i: RXN-5341.c | H2O + linamarin <=> beta-D-glucose + 2-hydroxy-2-methylpropanenitrile | intracellular | 3.2.1.21 | BRAFLDRAFT_61708 | -
MNXR23958_i: RXN-9674.c | beta-D-glucose + (2R)-2-hydroxy-2-methylbutanenitrile <=> lotaustralin + H2O | intracellular | 3.2.1.21 | BRAFLDRAFT_61708 | -
MNXR12066_i: RXN-9588.c | H2O + dhurrin <=> beta-D-glucose + (S)-4-hydroxymandelonitrile | intracellular | 3.2.1.-, 3.2.1.21 | BRAFLDRAFT_61708 | -
MNXR8496_i: amygdalin beta-glucosidase | H2O + (R)-amygdalin <=> (R)-prunasin + D-glucopyranose | intracellular | 3.2.1.117, 3.2.1.21 | BRAFLDRAFT_61708 | -
MNXR8497_i: (R)-Prunasin beta-D-glucohydrolase | H2O + (R)-prunasin <=> mandelonitrile + D-glucopyranose | intracellular | 3.2.1.118, 3.2.1.21 | BRAFLDRAFT_61708 | -
MNXR844_i: L-aspartate:ammonia ligase (AMP-forming) | H(+) + diphosphate(3-) + AMP + L-asparagine zwitterion <=> NH4(+) + ATP + L-aspartate(1-) | intracellular | 6.3.1.1, 6.3.5.4 | BRAFLDRAFT_102435 | -
MNXR842_i: L-Asparagine amidohydrolase | NH4(+) + L-aspartate(1-) <=> L-asparagine zwitterion + H2O | intracellular | 3.5.1.1, 3.5.1.38, 3.5.5.4 | BRAFLDRAFT_102435 | -

Genes: BRAFLDRAFT_285686, BRAFLDRAFT_247201, BRAFLDRAFT_91842, BRAFLDRAFT_61708, BRAFLDRAFT_102435